Organism: Catenovulum maritimum. Proteins placed by automatic annotation (unreviewed entries).

Sub-pathway: 5-phospho-alpha-D-ribose 1-diphosphate from D-ribose 5-phosphate (route I)
Step 1 of 1: ribose-phosphate diphosphokinase (EC 2.7.6.1). Genes: prs (XM47_03895, A0A0J8JP12)
  D-ribose 5-phosphate + ATP = 5-phospho-alpha-D-ribose 1-diphosphate + AMP + H(+) [RHEA:15609]

Pathway: 5-phospho-alpha-D-ribose 1-diphosphate biosynthesis (metabolic intermediate biosynthesis) in Catenovulum maritimum.
